MapMan bin: Protein biosynthesis > translation elongation > eEF1 aminoacyl-tRNA binding factor activity > aminoacyl-tRNA binding factor (eEF1A)
Species: Eragrostis curvula
Database: MapMan bin assignment (PLAZA 5.0)
Identifier: 17.5.1.1
Parent bin: Protein biosynthesis > translation elongation > eEF1 aminoacyl-tRNA binding factor activity

Genes assigned to this bin (6):
EJB05_35249, EJB05_39835, EJB05_39838, EJB05_35250, EJB05_10387, EJB05_35251
